A KEGG organism pathway
Organism: Galdieria sulphuraria (Eukaryotes > Plants > Red algae > Bangiophyceae)
Genes are placed on KEGG's reference pathway by orthology. The organism may not use every step.

Reactions:
- L-Methionine => S-Adenosyl-L-methionine. Orthophosphate + Diphosphate + S-Adenosyl-L-methionine <=> ATP + L-Methionine + H2O (R00177, EC 2.5.1.6). Catalysed by S-adenosylmethionine synthetase: Gasu_03900, Gasu_57820.
- 3-Dehydroshikimate => 3,5-Dehydroshikimate. 3-Dehydroshikimate + NADP+ <=> 3,5-Dehydroshikimate + NADPH + H+ (R12885, EC 1.1.1.25). Catalysed by 3-dehydroquinate dehydratase / shikimate dehydrogenase: Gasu_01510.

The pathway described above: Biosynthesis of various plant secondary metabolites - Galdieria sulphuraria
KEGG pathway gsl00999
Class: Metabolism > Biosynthesis of other secondary metabolites
